Pathway: Pinene, camphor and geraniol degradation - Klebsiella ornithinolytica S12
KEGG pathway ron00907
Organism: Klebsiella ornithinolytica S12 (Prokaryotes > Bacteria > Enterobacteria > Klebsiella)
Genes are placed on KEGG's reference pathway by orthology. The organism may not use every step.
Class: Metabolism > Metabolism of terpenoids and polyketides

Reactions:
- Geraniol => Geranial. Geraniol + NADP+ <=> Geranial + NADPH + H+ (R03581, EC 1.1.1.183). Catalysed by alcohol/geraniol dehydrogenase (NADP+): TE10_04930.
- 7-Methyl-3-oxo-6-octenoyl-CoA => 5-Methylhex-4-enoyl-CoA. 7-Methyl-3-oxo-6-octenoyl-CoA + CoA <=> 5-Methylhex-4-enoyl-CoA + Acetyl-CoA (R08091, EC 2.3.1.16). Catalysed by acetyl-CoA acyltransferase: fadA (TE10_03325), fadI (TE10_20535).
- (2E)-5-Methylhexa-2,4-dienoyl-CoA => 3-Hydroxy-5-methylhex-4-enoyl-CoA. (2E)-5-Methylhexa-2,4-dienoyl-CoA + H2O <=> 3-Hydroxy-5-methylhex-4-enoyl-CoA (R08093, EC 4.2.1.17). Catalysed by enoyl-CoA hydratase: TE10_13015; 3-hydroxyacyl-CoA dehydrogenase / enoyl-CoA hydratase / 3-hydroxybutyryl-CoA epimerase: fadJ (TE10_20530); 3-hydroxyacyl-CoA dehydrogenase / enoyl-CoA hydratase / 3-hydroxybutyryl-CoA epimerase / enoyl-CoA isomerase: fadB (TE10_03330).
- 3-Hydroxy-5-methylhex-4-enoyl-CoA => 5-Methyl-3-oxo-4-hexenoyl-CoA. 3-Hydroxy-5-methylhex-4-enoyl-CoA + NAD+ <=> 5-Methyl-3-oxo-4-hexenoyl-CoA + NADH + H+ (R08094, EC 1.1.1.35). Catalysed by 3-hydroxyacyl-CoA dehydrogenase / enoyl-CoA hydratase / 3-hydroxybutyryl-CoA epimerase: fadJ; 3-hydroxyacyl-CoA dehydrogenase / enoyl-CoA hydratase / 3-hydroxybutyryl-CoA epimerase / enoyl-CoA isomerase: fadB.
- 5-Methyl-3-oxo-4-hexenoyl-CoA => 3-Methylcrotonyl-CoA. 5-Methyl-3-oxo-4-hexenoyl-CoA + CoA <=> 3-Methylcrotonyl-CoA + Acetyl-CoA (R08095, EC 2.3.1.16). Catalysed by acetyl-CoA acyltransferase: fadA, fadI.
- cis-2-Methyl-5-isopropylhexa-2,5-dienoyl-CoA => 3-Hydroxy-2,6-dimethyl-5-methylene-heptanoyl-CoA. cis-2-Methyl-5-isopropylhexa-2,5-dienoyl-CoA + H2O <=> 3-Hydroxy-2,6-dimethyl-5-methylene-heptanoyl-CoA (R06411, EC 4.2.1.17). Catalysed by enoyl-CoA hydratase: TE10_13015; 3-hydroxyacyl-CoA dehydrogenase / enoyl-CoA hydratase / 3-hydroxybutyryl-CoA epimerase: fadJ; 3-hydroxyacyl-CoA dehydrogenase / enoyl-CoA hydratase / 3-hydroxybutyryl-CoA epimerase / enoyl-CoA isomerase: fadB.
- trans-2-Methyl-5-isopropylhexa-2,5-dienoyl-CoA => 3-Hydroxy-2,6-dimethyl-5-methylene-heptanoyl-CoA. trans-2-Methyl-5-isopropylhexa-2,5-dienoyl-CoA + H2O <=> 3-Hydroxy-2,6-dimethyl-5-methylene-heptanoyl-CoA (R06412, EC 4.2.1.17). Catalysed by enoyl-CoA hydratase: TE10_13015; 3-hydroxyacyl-CoA dehydrogenase / enoyl-CoA hydratase / 3-hydroxybutyryl-CoA epimerase: fadJ; 3-hydroxyacyl-CoA dehydrogenase / enoyl-CoA hydratase / 3-hydroxybutyryl-CoA epimerase / enoyl-CoA isomerase: fadB.
- Nerol => cis-Citral. Nerol + NADP+ <=> cis-Citral + NADPH + H+ (R08083, EC 1.1.1.183). Catalysed by alcohol/geraniol dehydrogenase (NADP+): TE10_04930.

Compounds on the reference map, across all species:
Acetyl-CoA; 2-Methylpropanoyl-CoA; (+)-Camphor; (-)-Camphor; 3-(4-Methylpent-3-en-1-yl)pent-2-enedioyl-CoA; Geranial; Geraniol; Geranoyl-CoA; alpha-Pinene-oxide; 5-Oxo-1,2-campholide; (+)-Bornane-2,5-dione; 3-Methylcrotonyl-CoA; (+)-exo-5-Hydroxycamphor; (Z)-2-Methyl-5-isopropylhexa-2,5-dienal; 3-Hydroxy-3-(4-methylpent-3-en-1-yl)glutaryl-CoA; [(1R)-2,2,3-Trimethyl-5-oxocyclopent-3-enyl]acetyl-CoA; cis-Citral; (R)-(+)-Citronellal; beta-Citronellol; Nerol; alpha-Pinene; Pinocarvone; (S)-(-)-Citronellal; (-)-Citronellol; Myrtenol; Myrtenal; Myrtenic acid; Pinocarveol; trans-2-Methyl-5-isopropylhexa-2,5-dienal; trans-2-Methyl-5-isopropylhexa-2,5-dienoic acid; cis-2-Methyl-5-isopropylhexa-2,5-dienoic acid; trans-2-Methyl-5-isopropylhexa-2,5-dienoyl-CoA; cis-2-Methyl-5-isopropylhexa-2,5-dienoyl-CoA; 3-Hydroxy-2,6-dimethyl-5-methylene-heptanoyl-CoA; 2,6-Dimethyl-5-methylene-3-oxo-heptanoyl-CoA; 3-Isopropylbut-3-enoyl-CoA; 3-Isopropyl-3-butenoic acid; Geranic acid; Citronellate; Citronellyl-CoA; trans-Geranyl-CoA; 7-Methyl-3-oxo-6-octenoyl-CoA; (2E)-5-Methylhexa-2,4-dienoyl-CoA; 3-Hydroxy-5-methylhex-4-enoyl-CoA; 5-Methylhex-4-enoyl-CoA; 5-Methyl-3-oxo-4-hexenoyl-CoA; [(1R)-2,2,3-Trimethyl-5-oxocyclopent-3-enyl]acetate; Bornane-2,6-dione; [(2R)-3,3,4-Trimethyl-6-oxo-3,6-dihydro-1H-pyran-2-yl]acetyl-CoA; (+)-6-exo-Hydroxycamphor; (+)-6-endo-Hydroxycamphor; [(1S)-4-Hydroxy-2,2,3-trimethylcyclopent-3-enyl]acetate; (-)-Bornane-2,5-dione; (-)-5-Oxo-1,2-campholide; (-)-3-exo-Hydroxycamphor

Related pathways:
- Valine, leucine and isoleucine degradation
